Pathway: Carbapenem biosynthesis - Tamlana sp. s12
KEGG pathway tay00332
Organism: Tamlana sp. s12 (Prokaryotes > Bacteria > Bacteroidota > Tamlana)
Derived from the reference map by orthology, which does not show that the pathway is active here.
Class: Metabolism > Biosynthesis of other secondary metabolites

Carbapenems are broad-spectrum beta-lactam antibiotics, which are often considered as the antibiotics of last resort. A naturally occurring carbapenem, thienamycin, was first discovered in Streptomyces cattleya. This diagram shows how a simple carbapenem, carbapenem-3-carboxylate, is synthesized from malonyl-CoA and pyrroline-5-carboxylate. For structurally complex carbapenems, such as thienamycin, olivanic acid, epi-thienamycin and carbapenems of the OA-6129 group, uncertainty remains about the mechanism and timing for the inversion of the C-5 carbapenam bridgehead, the desaturation of the C-2/C-3 bond and the attachment of the C-2 and C-6 side chains.

## Reactions
* L-Glutamate => L-Glutamyl 5-phosphate. ATP + L-Glutamate <=> ADP + L-Glutamyl 5-phosphate (R00239, EC 2.7.2.11). Catalysed by glutamate 5-kinase: proB (JJL45_00260), proB (JJL45_08465).
* L-Glutamyl 5-phosphate => L-Glutamate 5-semialdehyde. L-Glutamate 5-semialdehyde + Orthophosphate + NADP+ <=> L-Glutamyl 5-phosphate + NADPH + H+ (R03313, EC 1.2.1.41). Catalysed by glutamate-5-semialdehyde dehydrogenase: JJL45_00265.
